Organism: Populus trichocarpa
Source: PlantRegMap
Method: promoter motif matches that lie in conserved elements or pass the FunTFBS conservation filter

Targets with a functional binding site (FunTFBS) (12):
Potri.008G167700, Potri.003G053400, Potri.001G058600, Potri.007G100400, Potri.003G169400, Potri.005G214800, Potri.001G340400, Potri.004G025500, Potri.012G105100, Potri.006G140600, Potri.011G134800, Potri.014G185300

Targets with a motif in a conserved element (98):
Potri.001G065500, Potri.001G080300, Potri.001G112400, Potri.001G114200, Potri.001G114300, Potri.001G140900, Potri.001G173400, Potri.001G183300, Potri.001G197900, Potri.001G315300, Potri.001G322700, Potri.001G336700, Potri.001G399600, Potri.001G434200, Potri.001G443800, Potri.002G017300, Potri.002G048400, Potri.002G063000, Potri.002G073500, Potri.002G099000, Potri.002G123200, Potri.002G125300, Potri.002G159300, Potri.002G242300, Potri.002G251300,
Potri.003G037900, Potri.003G073600, Potri.003G119700, Potri.003G221100, Potri.004G061000, Potri.004G085000, Potri.004G112100, Potri.004G128100, Potri.004G205700, Potri.004G212400, Potri.004G234800, Potri.005G014400, Potri.005G081000, Potri.005G134300, Potri.005G143300, Potri.005G195900, Potri.005G216000, Potri.006G011400, Potri.006G030400, Potri.006G049900, Potri.006G052600, Potri.006G104300, Potri.006G178600, Potri.006G191000, Potri.006G225400,
Potri.006G272300, Potri.007G082200, Potri.007G120600, Potri.008G063000, Potri.008G063100, Potri.008G089200, Potri.008G161100, Potri.008G209900, Potri.009G013300, Potri.009G046800, Potri.009G051400, Potri.009G055700, Potri.009G071600, Potri.009G076100, Potri.009G108500, Potri.009G137900, Potri.010G082000, Potri.010G130000, Potri.010G225800, Potri.010G238900, Potri.011G058700, Potri.011G085200, Potri.011G090400, Potri.012G080800, Potri.012G126800,
Potri.012G131300, Potri.013G029400, Potri.013G076200, Potri.013G129100, Potri.013G131700, Potri.013G131800, Potri.014G082500, Potri.014G108500, Potri.014G113600, Potri.015G052500, Potri.015G082400, Potri.015G099800, Potri.015G127700, Potri.016G047900, Potri.016G049800, Potri.016G056300, Potri.016G080200, Potri.017G008200, Potri.017G061200, Potri.017G116800, Potri.018G048000, Potri.018G132200, Potri.018G141100

Regulon: Potri.004G064300 targets
